KBase model GCF_000284235.1: Transport, extracellular
Organism: Arcobacter sp. L
3 reactions and 4 genes.
The model file names no subsystems; reactions are grouped by the subsystem or pathway that their identifiers have in BiGG, VMH, KEGG or MetaCyc, so a group may be only a fragment of its pathway.

1. L-lactate reversible transport via proton symport
   H+ [extracellular space] + L-Lactate [extracellular space] <-> H+ [cytosol] + L-Lactate [cytosol]
   Genes: ABLL_RS08900

2. phosphate transport in/out via three Na+ symporter, EC 2.A.58.-.-
   Phosphate [extracellular space] + 3 Na+ [extracellular space] <-> Phosphate [cytosol] + 3 Na+ [cytosol]
   Genes: ABLL_RS02990 and ABLL_RS06465 and ABLL_RS07280

3. calcium transport in/out via proton antiporter, EC 2.A.19.-.-
   Ca2+ [extracellular space] + H+ [cytosol] -> Ca2+ [cytosol] + H+ [extracellular space]